Organism: Marchantia polymorpha
Source: MapMan bin assignment (PLAZA 5.0)

Genes assigned to this bin (1):
- Mapoly0122s0054

MapMan bin: External stimuli response > temperature > sensing and signalling > temperature sensor protein (PHY-B)
Identifier: 26.4.1.2
Parent bin: External stimuli response > temperature > sensing and signalling
